AMP biosynthesis via salvage pathway in Capsaspora owczarzaki ATCC 30864

Class: Purine metabolism. Proteins placed by automatic annotation (unreviewed entries).

Sub-pathway: AMP from adenosine
Step 1 of 1: adenosine kinase (EC 2.7.1.20). Genes: CAOG_009135 (A0A0D2WY66)
  adenosine + ATP = AMP + ADP + H(+) [RHEA:20824]
